L-tryptophan biosynthesis in Salinarimonas soli

Class: Amino-acid biosynthesis. Proteins placed by automatic annotation (unreviewed entries).

Sub-pathway: L-tryptophan from chorismate
Step 1 of 5: anthranilate synthase (EC 4.1.3.27). Genes: trpE (F0L46_01395, A0A5B2VVT7)
  chorismate + L-glutamine = anthranilate + pyruvate + L-glutamate + H(+) [RHEA:21732]
Step 2 of 5: anthranilate phosphoribosyltransferase (EC 2.4.2.18). Genes: trpD (F0L46_01385, A0A5B2VX72)
  N-(5-phospho-beta-D-ribosyl)anthranilate + diphosphate = 5-phospho-alpha-D-ribose 1-diphosphate + anthranilate [RHEA:11768]
Step 3 of 5: phosphoribosylanthranilate isomerase (EC 5.3.1.24). Genes: trpF (F0L46_07870, A0A5B2VFK2)
  N-(5-phospho-beta-D-ribosyl)anthranilate = 1-(2-carboxyphenylamino)-1-deoxy-D-ribulose 5-phosphate [RHEA:21540]
Step 4 of 5: indole-3-glycerol-phosphate synthase (EC 4.1.1.48). Genes: trpC (F0L46_01380, A0A5B2VZP6)
  1-(2-carboxyphenylamino)-1-deoxy-D-ribulose 5-phosphate + H(+) = (1S,2R)-1-C-(indol-3-yl)glycerol 3-phosphate + CO2 + H2O [RHEA:23476]
Step 5 of 5: tryptophan synthase (EC 4.2.1.20). Genes: trpA (F0L46_07840, A0A5B2VG71), trpB (F0L46_07865, A0A5B2VHE0)
  (1S,2R)-1-C-(indol-3-yl)glycerol 3-phosphate + L-serine = D-glyceraldehyde 3-phosphate + L-tryptophan + H2O [RHEA:10532]
